Organism: Galdieria sulphuraria
Source: MapMan bin assignment (Mercator4 X4, Ensembl Plants 39)

Genes assigned to this bin (1):
- Gasu_31740 (mitochondrial protein translocase, MPT family)

MapMan bin: Protein translocation > mitochondrion > inner mitochondrion membrane TIM22 insertion system > Tim10 component
Identifier: 23.2.4.4
Parent bin: Protein translocation > mitochondrion > inner mitochondrion membrane TIM22 insertion system
